FMN biosynthesis in Trichomonas vaginalis G3

Class: Cofactor biosynthesis. Proteins placed by automatic annotation (unreviewed entries).

Other members. Genes: TVAG_409820 (A2F8E2), TVAG_135720 (A2G7J2)
